A KEGG organism pathway
Organism: Methanofollis aquaemaris (Prokaryotes > Archaea > Methanobacteriota > Methanofollis)
Projected from a reference pathway through KEGG orthologs, so not all of it need apply to this organism.

## Reactions
* Succinate + Quinone => Fumarate + Hydroquinone. Quinone + Succinate <=> Hydroquinone + Fumarate (R02164, EC 1.3.5.1). Catalysed by succinate dehydrogenase flavoprotein subunit: RJ40_02300.
* Ubiquinone + NADH + H+ => Ubiquinol + NAD+. Ubiquinone + NADH + H+ + 4 H+ <=> Ubiquinol + NAD+ + 4 H+ (R11945, EC 7.1.1.2). Catalysed by NADH-quinone oxidoreductase subunit E: nuoE (RJ40_08535), nuoE (RJ40_08570); NADH-quinone oxidoreductase subunit F: RJ40_08540, RJ40_08575.

## Other genes on the map
* RJ40_09095: ATP synthase subunit [K02117; EC 7.1.2.2, 7.2.2.1]
* RJ40_09100: ATP synthase subunit [K02118]
* ahaC (RJ40_09085): ATP synthase A1 subunit [K02119]

This pathway is Oxidative phosphorylation - Methanofollis aquaemaris.
KEGG pathway maqe00190
Class: Metabolism > Energy metabolism

## Modules complete in this genome
* V/A-type ATPase, prokaryotes (M00159)
